Glutamate metabolism in Sporomusa ovata DSM 2662
Subsystem of EMBL GEMs Sporomusa ovata DSM 2662, a genome-scale metabolic model of Sporomusa ovata DSM 2662. It holds 6 reactions and 7 genes.
The model file names no subsystems; reactions are grouped by the subsystem or pathway that their identifiers have in BiGG, VMH, KEGG or MetaCyc, so a group may be only a fragment of its pathway.

1. Glutaminase, EC 6.3.5.5
   L-Glutamine + H2O => L-Glutamate + Ammonium  (periplasm)
   Genes: WP_021166499.1

2. Glutamine synthetase, EC 6.3.1.2
   ATP + L-Glutamate + Ammonium => ADP + L-Glutamine + H+ + Phosphate  (cytosol)
   Genes: WP_021169947.1 or WP_021169949.1

3. Glutaminase, EC 6.3.5.5
   L-Glutamine + H2O => L-Glutamate + Ammonium  (cytosol)
   Genes: WP_021166499.1

4. Glutamate dehydrogenase  NAD, EC 1.4.1.4
   L-Glutamate + H2O + NAD+ => 2-Oxoglutarate + H+ + NADH + Ammonium  (cytosol)
   Genes: WP_021168197.1

5. Glutamate dehydrogenase (NADP), EC 1.4.1.4
   L-Glutamate + H2O + NADP+ <=> 2-Oxoglutarate + H+ + NADPH + Ammonium  (cytosol)
   Genes: WP_021168197.1

6. Glutamate synthase (NADPH), EC 1.4.1.13
   2-Oxoglutarate + L-Glutamine + H+ + NADPH => 2 L-Glutamate + NADP+  (cytosol)
   Genes: (WP_021168285.1 and WP_021168286.1) or (WP_021168286.1 and WP_021169054.1)

Genes: WP_021169947.1, WP_021169949.1, WP_021168197.1, WP_021166499.1, WP_021168285.1, WP_021168286.1, WP_021169054.1